Organism: Fusarium euwallaceae. Proteins placed by automatic annotation (unreviewed entries).

Sub-pathway: myo-inositol from D-glucose 6-phosphate
Step 1 of 2: inositol-3-phosphate synthase (EC 5.5.1.4). Genes: BHE90_015332 (A0A430L3P6)
  D-glucose 6-phosphate = 1D-myo-inositol 3-phosphate [RHEA:10716]
Step 2 of 2: inositol-phosphate phosphatase (EC 3.1.3.25). Genes: BHE90_017610 (A0A430KXE4), BHE90_003839 (A0A430M126), BHE90_001570 (A0A430M7H5)
  a myo-inositol phosphate + H2O = myo-inositol + phosphate [RHEA:24056]

Pathway: myo-inositol biosynthesis (polyol metabolism) in Fusarium euwallaceae.
